Lipoprotein biosynthesis (diacylglyceryl transfer) in Bifidobacterium breve DSM 20213 = JCM 1192

Class: Protein modification. Proteins placed by automatic annotation (unreviewed entries).

Member: phosphatidylglycerol--prolipoprotein diacylglyceryl transferase (EC 2.5.1.145). Genes: lgt (BIFBRE_04043, D4BPM8)
  L-cysteinyl-[prolipoprotein] + a 1,2-diacyl-sn-glycero-3-phospho-(1'-sn-glycerol) = an S-1,2-diacyl-sn-glyceryl-L-cysteinyl-[prolipoprotein] + sn-glycerol 1-phosphate + H(+) [RHEA:56712]
